Cysteine and methionine metabolism - Yersinia kristensenii
KEGG pathway yki00270
Organism: Yersinia kristensenii (Prokaryotes > Bacteria > Enterobacteria > Yersinia)
Genes are placed on KEGG's reference pathway by orthology. The organism may not use every step.
Class: Metabolism > Amino acid metabolism

## Methionine salvage pathway (module M00034, complete in this genome)
(1) L-Methionine => S-Adenosyl-L-methionine. Orthophosphate + Diphosphate + S-Adenosyl-L-methionine <=> ATP + L-Methionine + H2O (R00177, EC 2.5.1.6). Catalysed by S-adenosylmethionine synthetase: metK (HRD70_00675).
(2) S-Adenosyl-L-methionine => S-Adenosylmethioninamine. S-Adenosyl-L-methionine + H+ <=> S-Adenosylmethioninamine + CO2 (R00178, EC 4.1.1.50). Catalysed by S-adenosylmethionine decarboxylase: speD (HRD70_08445).
(3) S-Adenosylmethioninamine => 5'-Methylthioadenosine. S-Adenosylmethioninamine + Putrescine <=> 5'-Methylthioadenosine + Spermidine (R01920, EC 2.5.1.16). Catalysed by spermidine synthase: speE (HRD70_08450).
(4) 5'-Methylthioadenosine => 5-Methylthio-D-ribose. 5'-Methylthioadenosine + H2O <=> Adenine + 5-Methylthio-D-ribose (R01401, EC 3.2.2.9). Catalysed by adenosylhomocysteine nucleosidase: mtnN (HRD70_08600).
(5) 5-Methylthio-D-ribose => S-Methyl-5-thio-D-ribose 1-phosphate. ATP + 5-Methylthio-D-ribose <=> ADP + S-Methyl-5-thio-D-ribose 1-phosphate (R04143, EC 2.7.1.100). Catalysed by 5-methylthioribose kinase: HRD70_21765.
* Alternative to steps 4-5: 5'-Methylthioadenosine => S-Methyl-5-thio-D-ribose 1-phosphate. 5'-Methylthioadenosine + Orthophosphate <=> Adenine + S-Methyl-5-thio-D-ribose 1-phosphate (R01402, EC 2.4.2.28). Catalysed by purine-nucleoside/S-methyl-5'-thioadenosine phosphorylase / adenosine deaminase: pgeF (HRD70_09260).
(6) S-Methyl-5-thio-D-ribose 1-phosphate <=> S-Methyl-5-thio-D-ribulose 1-phosphate (R04420, EC 5.3.1.23). Catalysed by methylthioribose-1-phosphate isomerase: mtnA (HRD70_21770).
(7) S-Methyl-5-thio-D-ribulose 1-phosphate => 2,3-Diketo-5-methylthiopentyl-1-phosphate. S-Methyl-5-thio-D-ribulose 1-phosphate <=> 2,3-Diketo-5-methylthiopentyl-1-phosphate + H2O (R07392, EC 4.2.1.109). Catalysed by methylthioribulose-1-phosphate dehydratase: HRD70_21785.
(8) 2,3-Diketo-5-methylthiopentyl-1-phosphate => 2-Hydroxy-3-keto-5-methylthiopentenyl-1-phosphate. Reaction R07393. No gene is listed for this step.
(9) 2-Hydroxy-3-keto-5-methylthiopentenyl-1-phosphate => 1,2-Dihydroxy-5-(methylthio)pent-1-en-3-one. Reaction R07394. No gene is listed for this step.
* Alternative to steps 8-9: 2,3-Diketo-5-methylthiopentyl-1-phosphate => 1,2-Dihydroxy-5-(methylthio)pent-1-en-3-one. 2,3-Diketo-5-methylthiopentyl-1-phosphate + H2O <=> 1,2-Dihydroxy-5-(methylthio)pent-1-en-3-one + Orthophosphate (R07395, EC 3.1.3.77). Catalysed by enolase-phosphatase E1: mtnC (HRD70_21780).
(10) 1,2-Dihydroxy-5-(methylthio)pent-1-en-3-one => 4-Methylthio-2-oxobutanoic acid. 1,2-Dihydroxy-5-(methylthio)pent-1-en-3-one + Oxygen <=> 4-Methylthio-2-oxobutanoic acid + Formate (R07364, EC 1.13.11.54). Catalysed by 1,2-dihydroxy-3-keto-5-methylthiopentene dioxygenase: HRD70_21775.
(11) 4-Methylthio-2-oxobutanoic acid => L-Methionine. 4-Methylthio-2-oxobutanoic acid + L-Glutamate <=> L-Methionine + 2-Oxoglutarate (R07396, EC 2.6.1.57). Catalysed by aromatic-amino-acid transaminase: HRD70_02450.

## Methionine biosynthesis, aspartate => homoserine => methionine (module M00017, complete in this genome)
(1) L-Aspartate => 4-Phospho-L-aspartate. ATP + L-Aspartate <=> ADP + 4-Phospho-L-aspartate (R00480, EC 2.7.2.4). Catalysed by aspartate kinase: lysC (HRD70_02560); bifunctional aspartokinase / homoserine dehydrogenase 1: thrA (HRD70_07930); bifunctional aspartokinase / homoserine dehydrogenase 2: HRD70_05075.
(2) 4-Phospho-L-aspartate => L-Aspartate 4-semialdehyde. L-Aspartate 4-semialdehyde + Orthophosphate + NADP+ <=> 4-Phospho-L-aspartate + NADPH + H+ (R02291, EC 1.2.1.11). Catalysed by aspartate-semialdehyde dehydrogenase: asd (HRD70_03510).
(3) L-Aspartate 4-semialdehyde <=> L-Homoserine. L-Homoserine + NAD+ <=> L-Aspartate 4-semialdehyde + NADH + H+ (R01773, EC 1.1.1.3). Catalysed by bifunctional aspartokinase / homoserine dehydrogenase 1: thrA; bifunctional aspartokinase / homoserine dehydrogenase 2: HRD70_05075. Alternatively: L-Homoserine + NADP+ <=> L-Aspartate 4-semialdehyde + NADPH + H+ (R01775, EC 1.1.1.3). Catalysed by bifunctional aspartokinase / homoserine dehydrogenase 1: thrA; bifunctional aspartokinase / homoserine dehydrogenase 2: HRD70_05075.
(4) L-Homoserine <=> O-Succinyl-L-homoserine. Succinyl-CoA + L-Homoserine <=> CoA + O-Succinyl-L-homoserine (R01777, EC 2.3.1.46). Catalysed by homoserine O-succinyltransferase/O-acetyltransferase: metA (HRD70_02635).
(5) O-Succinyl-L-homoserine => L-Cystathionine. O-Succinyl-L-homoserine + L-Cysteine <=> L-Cystathionine + Succinate (R03260, EC 2.5.1.48). Catalysed by cystathionine gamma-synthase: metB (HRD70_05070).
(6) From the product of step 3: L-Homoserine => O-Phospho-L-homoserine. ATP + L-Homoserine <=> ADP + O-Phospho-L-homoserine (R01771, EC 2.7.1.39). Catalysed by homoserine kinase: thrB (HRD70_07935).
(7) O-Phospho-L-homoserine => L-Cystathionine. Reaction R13363. No gene is listed for this step.
(8) L-Cystathionine => L-Homocysteine. L-Cystathionine + H2O <=> L-Homocysteine + Ammonia + Pyruvate (R01286, EC 4.4.1.13). Catalysed by cysteine-S-conjugate beta-lyase: metC (HRD70_01455); cysteine-S-conjugate beta-lyase: HRD70_15575.
(9) L-Homocysteine => L-Methionine. 5-Methyltetrahydrofolate + L-Homocysteine <=> Tetrahydrofolate + L-Methionine (R00946, EC 2.1.1.13). Catalysed by 5-methyltetrahydrofolate--homocysteine methyltransferase: metH (HRD70_02580). Alternatively: 5-Methyltetrahydropteroyltri-L-glutamate + L-Homocysteine <=> Tetrahydropteroyltri-L-glutamate + L-Methionine (R04405, EC 2.1.1.14). Catalysed by 5-methyltetrahydropteroyltriglutamate--homocysteine methyltransferase: metE (HRD70_05810).

## Cysteine biosynthesis, serine => cysteine (module M00021, complete in this genome)
(1) L-Serine <=> O-Acetyl-L-serine. L-Serine + Acetyl-CoA <=> O-Acetyl-L-serine + CoA (R00586, EC 2.3.1.30). Catalysed by serine O-acetyltransferase: HRD70_17995, cysE (HRD70_04930).
(2) O-Acetyl-L-serine + Hydrogen sulfide => L-Cysteine. O-Acetyl-L-serine + Hydrogen sulfide <=> L-Cysteine + Acetate (R00897, EC 2.5.1.47). Catalysed by cysteine synthase: cysK (HRD70_10880), HRD70_20880.

## Cysteine biosynthesis, homocysteine + serine => cysteine (module M00338, complete in this genome)
(1) L-Serine + L-Homocysteine => L-Cystathionine. L-Serine + L-Homocysteine <=> L-Cystathionine + H2O (R01290, EC 4.2.1.22). Catalysed by cystathionine beta-synthase: HRD70_12285.
(2) L-Cystathionine <=> L-Cysteine. L-Cystathionine + H2O <=> L-Cysteine + Ammonia + 2-Oxobutanoate (R01001, EC 4.4.1.1). Catalysed by cystathionine gamma-lyase: HRD70_12280.

## Cysteine biosynthesis, methionine => cysteine (module M00609, partly present)
(1) L-Methionine => S-Adenosyl-L-methionine. Reaction R00177 (metK), as in step 1 of module M00034.
(2) S-Adenosyl-L-methionine => S-Adenosyl-L-homocysteine. Reaction R10404. No gene is listed for this step.
(3) S-Adenosyl-L-homocysteine => S-Ribosyl-L-homocysteine. S-Adenosyl-L-homocysteine + H2O <=> S-Ribosyl-L-homocysteine + Adenine (R00194, EC 3.2.2.9). Catalysed by adenosylhomocysteine nucleosidase: mtnN.
(4) S-Ribosyl-L-homocysteine => L-Homocysteine. S-Ribosyl-L-homocysteine <=> (S)-4,5-Dihydroxypentane-2,3-dione + L-Homocysteine (R01291, EC 4.4.1.21). Catalysed by S-ribosylhomocysteine lyase: luxS (HRD70_09175).
(5) L-Homocysteine => L-Cystathionine. Reaction R10305. No gene is listed for this step.
(6) L-Cystathionine <=> L-Cysteine. Reaction R01001 (HRD70_12280), as in step 2 of module M00338.

## Further reactions
* S-Adenosyl-L-methionine => S-Adenosyl-L-homocysteine. S-Adenosyl-L-methionine + DNA cytosine <=> S-Adenosyl-L-homocysteine + 5-Methylcytosine in DNA (R04858, EC 2.1.1.37). Catalysed by DNA (cytosine-5)-methyltransferase 1: HRD70_14065, HRD70_17405.
* L-Methionine => Methanethiol. L-Methionine + H2O <=> Methanethiol + Ammonia + 2-Oxobutanoate (R00654, EC 4.4.1.11). Catalysed by methionine-gamma-lyase: HRD70_08655.
* Methanethiol => L-Methionine. O-Acetyl-L-homoserine + Methanethiol <=> L-Methionine + Acetate (R00651, EC 2.5.1.49). Catalysed by O-acetylhomoserine (thiol)-lyase: HRD70_13605.
* 1,2-Dihydroxy-5-(methylthio)pent-1-en-3-one => 3-(Methylthio)propanoate. 1,2-Dihydroxy-5-(methylthio)pent-1-en-3-one + Oxygen <=> 3-(Methylthio)propanoate + Formate + CO (R07363, EC 1.13.11.53). Catalysed by 1,2-dihydroxy-3-keto-5-methylthiopentene dioxygenase: HRD70_21775.
* L-Homoserine => O-Acetyl-L-homoserine. Acetyl-CoA + L-Homoserine <=> CoA + O-Acetyl-L-homoserine (R01776, EC 2.3.1.31). Catalysed by homoserine O-succinyltransferase/O-acetyltransferase: metA.
* O-Acetyl-L-homoserine => L-Homocysteine. O-Acetyl-L-homoserine + Hydrogen sulfide <=> L-Homocysteine + Acetate (R01287, EC 2.5.1.49). Catalysed by O-acetylhomoserine (thiol)-lyase: HRD70_13605.
* O-Acetyl-L-homoserine => L-Homocysteine. O-Acetyl-L-homoserine + Thiosulfate + Thioredoxin + H+ <=> L-Homocysteine + Sulfite + Thioredoxin disulfide + Acetate (R02026). Catalysed by cystathionine gamma-synthase: metB; O-acetylhomoserine (thiol)-lyase: HRD70_13605.
* O-Acetyl-L-homoserine => L-Cystathionine. O-Acetyl-L-homoserine + L-Cysteine <=> L-Cystathionine + Acetate (R03217, EC 2.5.1.48). Catalysed by cystathionine gamma-synthase: metB.
* O-Succinyl-L-homoserine => 2-Oxobutanoate. O-Succinyl-L-homoserine + H2O <=> 2-Oxobutanoate + Succinate + Ammonia (R00999, EC 2.5.1.48). Catalysed by cystathionine gamma-synthase: metB.
* 2-Oxobutanoate <=> (S)-2-Aminobutanoate. (S)-2-Aminobutanoate + 2-Oxoglutarate <=> 2-Oxobutanoate + L-Glutamate (R10991, EC 2.6.1.42). Catalysed by branched-chain amino acid aminotransferase: HRD70_05255.
* (S)-2-Aminobutanoate => gamma-L-Glutamyl-L-2-aminobutyrate. ATP + L-Glutamate + (S)-2-Aminobutanoate <=> ADP + Orthophosphate + gamma-L-Glutamyl-L-2-aminobutyrate (R10993, EC 6.3.2.2). Catalysed by glutamate---cysteine ligase: gshA (HRD70_09170).
* gamma-L-Glutamyl-L-2-aminobutyrate => Ophthalmate. ATP + gamma-L-Glutamyl-L-2-aminobutyrate + Glycine <=> ADP + Orthophosphate + Ophthalmate (R10994, EC 6.3.2.3). Catalysed by glutathione synthase: gshB (HRD70_00710).
* O-Succinyl-L-homoserine => L-Homocysteine. O-Succinyl-L-homoserine + Hydrogen sulfide <=> L-Homocysteine + Succinate (R01288, EC 2.5.1.48). Catalysed by cystathionine gamma-synthase: metB.
* L-Cysteine <=> Pyruvate. L-Cysteine + H2O <=> Hydrogen sulfide + Pyruvate + Ammonia (R00782, EC 4.4.1.1, 4.4.1.13). Catalysed by cystathionine gamma-lyase: HRD70_12280; cysteine-S-conjugate beta-lyase: metC; cysteine-S-conjugate beta-lyase: HRD70_15575.
* 3-Sulfino-L-alanine => 3-Sulfinylpyruvate. 3-Sulfino-L-alanine + 2-Oxoglutarate <=> 3-Sulfinylpyruvate + L-Glutamate (R02619, EC 2.6.1.1). Catalysed by aspartate aminotransferase: HRD70_12680.
* Mercaptopyruvate => Pyruvate. Mercaptopyruvate + Thioredoxin <=> Hydrogen sulfide + Pyruvate + Thioredoxin disulfide (R03105, EC 2.8.1.2). Catalysed by thiosulfate/3-mercaptopyruvate sulfurtransferase: HRD70_10750, sseA (HRD70_19295).
* L-Cysteine <=> Mercaptopyruvate. L-Cysteine + 2-Oxoglutarate <=> Mercaptopyruvate + Glutamate (R00896, EC 2.6.1.1). Catalysed by aspartate aminotransferase: HRD70_12680.
* L-Cysteate <=> 3-Sulfopyruvate. L-Cysteate + 2-Oxoglutarate <=> 3-Sulfopyruvate + L-Glutamate (R02433, EC 2.6.1.1). Catalysed by aspartate aminotransferase: HRD70_12680.
* L-Cysteine <=> D-Cysteine (R00903, EC 5.1.1.10). Catalysed by amino-acid racemase: HRD70_11380.
* D-Cysteine => Pyruvate. D-Cysteine + H2O <=> Hydrogen sulfide + Ammonia + Pyruvate (R01874, EC 4.4.1.15). Catalysed by D-cysteine desulfhydrase: HRD70_17735.
* L-Cystine => Thiocysteine. L-Cystine + H2O <=> Pyruvate + Ammonia + Thiocysteine (R02408, EC 4.4.1.1, 4.4.1.13). Catalysed by cystathionine gamma-lyase: HRD70_12280; cysteine-S-conjugate beta-lyase: metC; cysteine-S-conjugate beta-lyase: HRD70_15575.
* L-Serine => Dehydroalanine. L-Serine <=> Dehydroalanine + H2O (R00590, EC 4.3.1.17). Catalysed by L-serine dehydratase: HRD70_12295, HRD70_13825.
* O-Phospho-L-serine <=> 3-Phosphonooxypyruvate. O-Phospho-L-serine + 2-Oxoglutarate <=> 3-Phosphonooxypyruvate + L-Glutamate (R04173, EC 2.6.1.52). Catalysed by phosphoserine aminotransferase: serC (HRD70_12570).
* 3-Phosphonooxypyruvate <=> 3-Phospho-D-glycerate. 3-Phospho-D-glycerate + NAD+ <=> 3-Phosphonooxypyruvate + NADH + H+ (R01513, EC 1.1.1.95). Catalysed by D-3-phosphoglycerate dehydrogenase / 2-oxoglutarate reductase: HRD70_18170, serA (HRD70_00610).
* O-Phospho-L-serine => L-Cysteine. O-Phospho-L-serine + Hydrogen sulfide <=> L-Cysteine + Orthophosphate (R07274, EC 2.5.1.47). Catalysed by cysteine synthase: cysK, HRD70_20880.
* O-Acetyl-L-serine => S-Sulfo-L-cysteine. O-Acetyl-L-serine + Thiosulfate <=> S-Sulfo-L-cysteine + Acetate (R03132, EC 2.5.1.144). Catalysed by S-sulfo-L-cysteine synthase (O-acetyl-L-serine-dependent): cysM (HRD70_10830), HRD70_18000.
* L-Methionine S-oxide => L-Methionine. L-Methionine + Thioredoxin disulfide + H2O <=> L-Methionine S-oxide + Thioredoxin (R02025, EC 1.8.4.14). Catalysed by L-methionine (R)-S-oxide reductase: HRD70_14380.
* (2R)-3-Sulfolactate <=> 3-Sulfopyruvate. (2R)-3-Sulfolactate + NAD+ <=> 3-Sulfopyruvate + NADH + H+ (R07136, EC 1.1.1.37). Catalysed by malate dehydrogenase: mdh (HRD70_07005).

## Modules complete in this genome
* Cysteine biosynthesis, serine => cysteine (M00021)
* Methionine salvage pathway (M00034)
* Cysteine biosynthesis, homocysteine + serine => cysteine (M00338)
* Methionine biosynthesis, aspartate => homoserine => methionine (M00017)
